# Cornified envelope formation - Anopheles coluzzii
KEGG pathway acoz04382
Organism: Anopheles coluzzii (Eukaryotes > Animals > Insects > Diptera)
Projected from a reference pathway through KEGG orthologs, so not all of it need apply to this organism.
Only part of this genome's gene assignments is listed here.
Class: Organismal Systems > Development and regeneration

Genes:
lace (120955920): serine palmitoyltransferase 2 [K00654; EC 2.3.1.50]
Spt-I (120958843): serine palmitoyltransferase 1 [K00654; EC 2.3.1.50]
GlcT (120958138): ceramide glucosyltransferase [K00720; EC 2.4.1.80]
120949983: lysosomal acid glucosylceramidase [K01201; EC 3.2.1.45]
Fur1 (120951245): furin-like protease 1, isoforms 1\/1-X\/2 [K01349; EC 3.4.21.75]
120947555: bleomycin hydrolase isoform X1 [K01372; EC 3.4.22.40]
Pp2A-29B (120955486): serine/threonine-protein phosphatase 2A regulatory subunit A [K03456]
tws (120951677): serine/threonine-protein phosphatase 2A regulatory subunit B [K04354]
mts (120960053): serine/threonine-protein phosphatase 2A catalytic subunit [K04382; EC 3.1.3.16]
Kdsr (120947527): 3-ketodihydrosphingosine reductase [K04708; EC 1.1.1.102]
pyd (120947776): tight junction protein 1 [K05701]
vkg (120959038): collagen alpha-1(III) chain [K06237]
LanA (120953798): laminin, alpha 3/5 [K06240]
120956644: phenoloxidase-activating factor 1-like [K08664; EC 3.4.21.-]
120956994: transmembrane protease serine 9-like [K08664; EC 3.4.21.-]
120956997: trypsin-1-like [K08664; EC 3.4.21.-]
Fatp1 (120947542): LOW QUALITY PROTEIN: long-chain fatty acid transport protein 4-like [K08745; EC 6.2.1.-]
120953515: elongation of very long chain fatty acids protein 1-like [K10247; EC 2.3.1.199]
120950250: elongation of very long chain fatty acids protein 4-like [K10249; EC 2.3.1.199]
120951809: elongation of very long chain fatty acids protein 7-like [K10249; EC 2.3.1.199]
120953377: elongation of very long chain fatty acids protein AAEL008004-like [K10249; EC 2.3.1.199]
120953514: elongation of very long chain fatty acids protein 4-like [K10249; EC 2.3.1.199]
120955012: elongation of very long chain fatty acids protein AAEL008004 [K10249; EC 2.3.1.199]
bond (120957431): elongation of very long chain fatty acids protein 4 [K10249; EC 2.3.1.199]
120958195: elongation of very long chain fatty acids protein 4-like [K10249; EC 2.3.1.199]
shot (120955320): dystonin [K10382]
120959206: serine/threonine-protein phosphatase 2A 56 kDa regulatory subunit gamma isoform-like isoform X1 [K11584]
120959714: non-lysosomal glucosylceramidase isoform X1 [K17108; EC 3.2.1.45]
120952485: trichohyalin [K18626]
Liprin-gamma (120947971): kazrin [K28344]
